Organism: Corynebacterium marinum DSM 44953. Proteins placed by automatic annotation (unreviewed entries).

Sub-pathway: L-serine from 3-phospho-D-glycerate
Step 1 of 3: phosphoglycerate dehydrogenase (EC 1.1.1.95); 2-oxoglutarate reductase (EC 1.1.1.399). Genes: serA (B840_05355, A0A0B6TFB7)
  (2R)-3-phosphoglycerate + NAD(+) = 3-phosphooxypyruvate + NADH + H(+) [RHEA:12641]
  (R)-2-hydroxyglutarate + NAD(+) = 2-oxoglutarate + NADH + H(+) [RHEA:49612]
Step 2 of 3: phosphoserine transaminase (EC 2.6.1.52). Genes: serC (B840_03185, A0A0B6TRS0)
  O-phospho-L-serine + 2-oxoglutarate = 3-phosphooxypyruvate + L-glutamate [RHEA:14329]
  4-(phosphooxy)-L-threonine + 2-oxoglutarate = (R)-3-hydroxy-2-oxo-4-phosphooxybutanoate + L-glutamate [RHEA:16573]
Step 3 of 3: phosphoserine phosphatase (EC 3.1.3.3). Genes: serB (B840_10300, A0A0B6TNZ4)
  O-phospho-D-serine + H2O = D-serine + phosphate [RHEA:24873]
  O-phospho-L-serine + H2O = L-serine + phosphate [RHEA:21208]

Pathway: L-serine biosynthesis (amino-acid biosynthesis) in Corynebacterium marinum DSM 44953.
